Organism: Phytophthora kernoviae. Proteins placed by automatic annotation (unreviewed entries).

Sub-pathway: sn-glycerol 3-phosphate from glycerol
Step 1 of 1: glycerol kinase (EC 2.7.1.30). Genes: BBO99_00000266 (A0A421H305)
  glycerol + ATP = sn-glycerol 3-phosphate + ADP + H(+) [RHEA:21644]

Pathway: glycerol degradation via glycerol kinase pathway (polyol metabolism) in Phytophthora kernoviae.
